# RNA biosynthesis > organelle machinery > RNA polymerase activities > plastid-encoded RNA polymerase (PEP) complex > PEP assembly/activity regulation

Organism: Solanum lycopersicum
Source: MapMan bin assignment (MapMan store resource 539)

RNA biosynthesis > organelle machinery > RNA polymerase activities > plastid-encoded RNA polymerase (PEP) complex > PEP assembly/activity regulation > regulatory factor (PRIN2) (2):
- LOC101264624 (protein PLASTID REDOX INSENSITIVE 2, chloroplastic)
- LOC104647252 (protein PLASTID REDOX INSENSITIVE 2, chloroplastic-like)

RNA biosynthesis > organelle machinery > RNA polymerase activities > plastid-encoded RNA polymerase (PEP) complex > PEP assembly/activity regulation > regulatory factor (DG1) (1):
- Solyc02g092310

RNA biosynthesis > organelle machinery > RNA polymerase activities > plastid-encoded RNA polymerase (PEP) complex > PEP assembly/activity regulation > regulatory factor (NCP/RCB) (2):
- Solyc02g079730
- LOC101267802 (thioredoxin-like fold domain-containing protein MRL7L, chloroplastic)

Identifier: 15.6.1.2.4
Parent bin: RNA biosynthesis > organelle machinery > RNA polymerase activities > plastid-encoded RNA polymerase (PEP) complex
Child terms with annotated genes: RNA biosynthesis > organelle machinery > RNA polymerase activities > plastid-encoded RNA polymerase (PEP) complex > PEP assembly/activity regulation > regulatory factor (PRIN2) (2); RNA biosynthesis > organelle machinery > RNA polymerase activities > plastid-encoded RNA polymerase (PEP) complex > PEP assembly/activity regulation > regulatory factor (DG1) (1); RNA biosynthesis > organelle machinery > RNA polymerase activities > plastid-encoded RNA polymerase (PEP) complex > PEP assembly/activity regulation > regulatory factor (NCP/RCB) (2)
